7,8-dihydroneopterin triphosphate biosynthesis in Anaerostipes rhamnosivorans

Class: Cofactor biosynthesis. Proteins placed by automatic annotation (unreviewed entries).

Sub-pathway: 7,8-dihydroneopterin triphosphate from GTP
Step 1 of 1: GTP cyclohydrolase I (EC 3.5.4.16). Genes: folE (AR1Y2_1412, A0A4P8IBN5)
  GTP + H2O = 7,8-dihydroneopterin 3'-triphosphate + formate + H(+) [RHEA:17473]
